Pathway: Biosynthesis of unsaturated fatty acids - Mycobacteroides salmoniphilum
KEGG pathway msal01040
Organism: Mycobacteroides salmoniphilum (Prokaryotes > Bacteria > Actinomycetota > Mycobacteroides)
The steps and any description are KEGG's general ones. This genome's genes are matched to them by orthology.
Class: Metabolism > Lipid metabolism

Reactions:
- (6Z,9Z,12Z,15Z,18Z,21Z)-Tetracosahexaenoyl-CoA => (2E,6Z,9Z,12Z,15Z,18Z,21Z)-Tetracosaheptaenoyl-CoA. (6Z,9Z,12Z,15Z,18Z,21Z)-Tetracosahexaenoyl-CoA + Oxygen <=> (2E,6Z,9Z,12Z,15Z,18Z,21Z)-Tetracosaheptaenoyl-CoA + Hydrogen peroxide (R07934, EC 1.3.3.6). Catalysed by acyl-CoA oxidase: acrC_6 (DSM43276_03385).
- (6Z,9Z,12Z,15Z,18Z)-Tetracosapentaenoyl-CoA => (2E,6Z,9Z,12Z,15Z,18Z)-Tetracosahexaenoyl-CoA. (6Z,9Z,12Z,15Z,18Z)-Tetracosapentaenoyl-CoA + Oxygen <=> (2E,6Z,9Z,12Z,15Z,18Z)-Tetracosahexaenoyl-CoA + Hydrogen peroxide (R07950, EC 1.3.3.6). Catalysed by acyl-CoA oxidase: acrC_6.
- Palmitoyl-CoA => Hexadecanoic acid. Palmitoyl-CoA + H2O <=> CoA + Hexadecanoic acid (R01274, EC 3.1.2.20). Catalysed by acyl-CoA thioesterase II: tesB_1 (DSM43276_02340), tesB_2 (DSM43276_02612).
- Octadecanoyl-[acyl-carrier protein] => Oleoyl-[acyl-carrier protein]. Octadecanoyl-[acyl-carrier protein] + 2 Reduced ferredoxin + Oxygen + 2 H+ <=> Oleoyl-[acyl-carrier protein] + 2 Oxidized ferredoxin + 2 H2O (R03370, EC 1.14.19.2). Catalysed by acyl-[acyl-carrier protein] desaturase: desA1_1 (DSM43276_00673), desA1_2 (DSM43276_01869), desA1_3 (DSM43276_02252), desA1_4 (DSM43276_03143), desA1_5 (DSM43276_04258); acyl-[acyl-carrier protein] desaturase: desA2 (DSM43276_01099).
- Links Stearoyl-CoA and Oleoyl-CoA. Stearoyl-CoA + NADPH + H+ + Oxygen <=> Oleoyl-CoA + NADP+ + 2 H2O (R12048, EC 1.14.19.-). Catalysed by NADPH-dependent stearoyl-CoA 9-desaturase: desA3_1 (DSM43276_00480), desA3_2 (DSM43276_00834), desA3_3 (DSM43276_01449), desA3_4 (DSM43276_01862), desA3_5 (DSM43276_03373); stearoyl-CoA 9-desaturase NADPH oxidoreductase: DSM43276_00479, DSM43276_01450, DSM43276_03374.
